Glycolysis / Gluconeogenesis in Desulfovibrio vulgaris str Miyazaki F
Subsystem of EMBL GEMs Desulfovibrio vulgaris str Miyazaki F, a genome-scale metabolic model of Desulfovibrio vulgaris str Miyazaki F. It holds 20 reactions and 25 genes.
The model file names no subsystems; reactions are grouped by the subsystem or pathway that their identifiers have in BiGG, VMH, KEGG or MetaCyc, so a group may be only a fragment of its pathway.

- Ethanol + NADP+ <=> Acetaldehyde + H+ + NADPH in the cytosol. Alcohol dehydrogenase (ethanol, NADP) (EC 1.1.1.1, 1.1.1.184, 1.1.1.2), encoded by WP_012612448.1.
- D-Glycerate 2-phosphate <=> H2O + Phosphoenolpyruvate in the cytosol. Enolase (EC 4.2.1.11), encoded by WP_012612929.1.
- ADP + H+ + Phosphoenolpyruvate => ATP + Pyruvate in the cytosol. Pyruvate kinase (EC 2.7.1.40), encoded by WP_012612111.1 or WP_012612150.1.
- ATP + H2O + Pyruvate => AMP + 2 H+ + Phosphoenolpyruvate + Phosphate in the cytosol. Phosphoenolpyruvate synthase (EC 2.7.9.2), encoded by WP_012611565.1 or WP_015945973.1.
- D-Fructose 1,6-bisphosphate <=> Dihydroxyacetone phosphate + Glyceraldehyde 3-phosphate in the cytosol. Fructose-bisphosphate aldolase (EC 4.1.2.13), encoded by WP_012611183.1 or WP_012612872.1.
- Dihydroxyacetone phosphate <=> Glyceraldehyde 3-phosphate in the cytosol. Triose-phosphate isomerase (EC 5.3.1.1), encoded by WP_012611499.1.
- D-Fructose 6-phosphate <=> Dihydroxyacetone + Glyceraldehyde 3-phosphate in the cytosol. Fructose 6-phosphate aldolase (EC 4.1.2), no gene assigned.
- Glyceraldehyde 3-phosphate + NAD+ + Phosphate <=> 3-Phospho-D-glyceroyl phosphate + H+ + NADH in the cytosol. Glyceraldehyde-3-phosphate dehydrogenase (EC 1.2.1.59), encoded by WP_012612571.1.
- 3-Phospho-D-glyceroyl phosphate + H+ + NADPH => Glyceraldehyde 3-phosphate + NADP+ + Phosphate in the cytosol. Glyceraldehyde-3-phosphate dehydrogenase (NAD(P)+) (phosphorylating) (EC 1.2.1.59), encoded by WP_012612571.1.
- 3-Phospho-D-glycerate + ATP <=> 3-Phospho-D-glyceroyl phosphate + ADP in the cytosol. Phosphoglycerate kinase (EC 2.7.2.3), encoded by WP_012612120.1.
- D-Fructose 1,6-bisphosphate + H2O => D-Fructose 6-phosphate + Phosphate in the cytosol. Fructose-bisphosphatase (EC 3.1.3.11), encoded by WP_012611343.1 or WP_012611554.1.
- D-Glucose 6-phosphate <=> D-Fructose 6-phosphate in the cytosol. Glucose-6-phosphate isomerase (EC 5.3.1.9), encoded by WP_012613311.1.
- NAD+ + Dihydrolipolprotein => H+ + NADH + Lipoylprotein in the cytosol. Glycine-cleavage complex (EC 1.8.1.4), encoded by WP_012611375.1.
- ATP + D-Glucose => ADP + D-Glucose 6-phosphate + H+ in the cytosol. Hexokinase (D-glucose:ATP) (EC 2.7.1.2), encoded by WP_012612046.1.
- D-Glycerate 2-phosphate <=> 3-Phospho-D-glycerate in the cytosol. Phosphoglycerate mutase (EC 5.4.2.12), encoded by WP_012611660.1 or WP_012612545.1 or WP_012612591.1 or WP_041727830.1.
- Glycogen => Branching glycogen in the cytosol. 1,4-alpha-glucan branching enzyme (glycogen -> bglycogen) (EC 2.4.1.18), encoded by WP_012611988.1.
- Branching glycogen => Glycogen in the cytosol. Glycogen debranching enzyme (bglycogen -> glycogen) (EC 2.4.1.18), no gene assigned.
- Glycogen + Phosphate => D-Glucose 1-phosphate in the cytosol. Glycogen phosphorylase, encoded by WP_012611988.1 or WP_015946762.1.
- ATP + D-Glucose 1-phosphate + H+ => ADPglucose + Diphosphate in the cytosol. Glucose-1-phosphate adenylyltransferase (EC 2.7.7.27), encoded by WP_012611229.1.
- ADPglucose => ADP + Glycogen + H+ in the cytosol. Glycogen synthase (ADPGlc) (EC 2.4.1.21), encoded by WP_012611989.1 or WP_015946633.1.